Ubiquinone biosynthesis in Ehrlichia minasensis

Class: Cofactor biosynthesis. Proteins placed by automatic annotation (unreviewed entries).

Member: 4-hydroxybenzoate polyprenyltransferase (EC 2.5.1.39). Genes: ubiA (DRF75_00175, A0A4Q6I5K4), ubiA (DRF75_00170, A0A4Q6ICN4)
  all-trans-octaprenyl diphosphate + 4-hydroxybenzoate = 4-hydroxy-3-(all-trans-octaprenyl)benzoate + diphosphate [RHEA:27782]
Member: 2-methoxy-6-polyprenyl-1,4-benzoquinol methylase (EC 2.1.1.201); demethylmenaquinone methyltransferase (EC 2.1.1.163). Genes: ubiE (DRF75_04610, A0A4V2BQL0)
  a 2-methoxy-6-(all-trans-polyprenyl)benzene-1,4-diol + S-adenosyl-L-methionine = a 5-methoxy-2-methyl-3-(all-trans-polyprenyl)benzene-1,4-diol + S-adenosyl-L-homocysteine + H(+) [RHEA:28286]
  a 2-demethylmenaquinol + S-adenosyl-L-methionine = a menaquinol + S-adenosyl-L-homocysteine + H(+) [RHEA:42640]
Member: 3-demethylubiquinol 3-O-methyltransferase (EC 2.1.1.64); 2-polyprenyl-6-hydroxyphenol methylase (EC 2.1.1.222). Genes: ubiG (DRF75_00780, A0A4Q6I547)
  a 3-demethylubiquinol + S-adenosyl-L-methionine = a ubiquinol + S-adenosyl-L-homocysteine + H(+) [RHEA:44380]
  a 3-(all-trans-polyprenyl)benzene-1,2-diol + S-adenosyl-L-methionine = a 2-methoxy-6-(all-trans-polyprenyl)phenol + S-adenosyl-L-homocysteine + H(+) [RHEA:31411]
Member: 3-demethoxyubiquinol 3-hydroxylase (EC 1.14.99.60). Genes: coq7 (DRF75_01190, A0A4V2BQS0)
  a 5-methoxy-2-methyl-3-(all-trans-polyprenyl)benzene-1,4-diol + AH2 + O2 = a 3-demethylubiquinol + A + H2O [RHEA:50908]
Other members. Genes: ubiB (DRF75_01315, A0A4Q6ICB6), DRF75_01895 (A0A4V2BQQ9)
